Urea degradation in Pseudomonas karstica

Class: Nitrogen metabolism. Proteins placed by automatic annotation (unreviewed entries).

Sub-pathway: CO(2) and NH(3) from urea (urease route)
Step 1 of 1: urease (EC 3.5.1.5). Genes: ureC (GIR22_24555, A0A7X2RWA0), ureB (GIR22_24560, A0A7X2RWH9), ureA (GIR22_24575, A0A7X2RXK8)
  urea + 2 H2O + H(+) = hydrogencarbonate + 2 NH4(+) [RHEA:20557]
